Pentose phosphate pathway in Pontivivens insulae

Class: Carbohydrate degradation. Proteins placed by automatic annotation (unreviewed entries).

Sub-pathway: D-ribose 5-phosphate from D-ribulose 5-phosphate (non-oxidative stage)
Step 1 of 1: ribose-5-phosphate isomerase (EC 5.3.1.6). Genes: rpiA (POI8812_03418, A0A2R8AFV0)
  aldehydo-D-ribose 5-phosphate = D-ribulose 5-phosphate [RHEA:14657]

Sub-pathway: D-glyceraldehyde 3-phosphate and beta-D-fructose 6-phosphate from D-ribose 5-phosphate and D-xylulose 5-phosphate (non-oxidative stage)
Step 2 of 3: transaldolase (EC 2.2.1.2). Genes: tal (POI8812_03177, A0A2R8AF02)
  D-sedoheptulose 7-phosphate + D-glyceraldehyde 3-phosphate = D-erythrose 4-phosphate + beta-D-fructose 6-phosphate [RHEA:17053]

Sub-pathway: D-ribulose 5-phosphate from D-glucose 6-phosphate (oxidative stage)
Step 1 of 3: glucose-6-phosphate dehydrogenase (NADP(+)) (EC 1.1.1.49); glucose-6-phosphate dehydrogenase [NAD(P)(+)] (EC 1.1.1.363). Genes: zwf (POI8812_00125, A0A2R8A732)
  D-glucose 6-phosphate + NADP(+) = 6-phospho-D-glucono-1,5-lactone + NADPH + H(+) [RHEA:15841]
Step 2 of 3: 6-phosphogluconolactonase (EC 3.1.1.31). Genes: pgl (POI8812_00124, A0A2R8A6H7)
  6-phospho-D-glucono-1,5-lactone + H2O = 6-phospho-D-gluconate + H(+) [RHEA:12556]
Step 3 of 3: phosphogluconate dehydrogenase (NADP(+)-dependent, decarboxylating) (EC 1.1.1.44). Genes: gndA (POI8812_00253, A0A2R8A7F4)
  6-phospho-D-gluconate + NADP(+) = D-ribulose 5-phosphate + CO2 + NADPH [RHEA:10116]
